DTTP biosynthesis in Halovenus aranensis

Class: Pyrimidine metabolism. Proteins placed by automatic annotation (unreviewed entries).

Member: thymidylate synthase (FAD) (EC 2.1.1.148). Genes: thyX (SAMN05216226_111128, A0A1G8XKB7)
  dUMP + (6R)-5,10-methylene-5,6,7,8-tetrahydrofolate + NADPH + H(+) = dTMP + (6S)-5,6,7,8-tetrahydrofolate + NADP(+) [RHEA:29043]
